Organism: Ceratophyllum demersum
Source: MapMan bin assignment (PLAZA 5.0)

Component RPSa (3):
CDE06G2274, CDE04G3599, CDE11G0855

Component RPS9 (4):
CDE02G4776 CDE04G3610 CDE06G0124 CDE09G1115

Component RPS10 (2):
CDE09G1082, CDE11G0325

Component RPS11 (3):
CDE02G0516, CDE02G3523, CDE05G2035

Component RPS13 (3):
CDE02G1523, CDE04G0098, CDE11G1129

Component RPS14 (4):
CDE02G0538, CDE03G0005, CDE04G1910, CDE08G0614

Component RPS15 (4):
CDE08G1259 CDE07G0584 CDE06G0883 CDE06G1390

Component RPS15a (5):
CDE02G4707, CDE11G0965, CDE05G1205, CDE09G0546, CDE02G0910

Component RPS16 (4):
CDE02G0830, CDE02G3885, CDE01G0344, CDE04G1413

Component RPS17 (1):
CDE11G0924

Component RPS2 (2):
CDE06G2346, CDE08G1489

Component RPS18 (3):
CDE05G2939 CDE04G1949 CDE02G4039

Component RPS19 (4):
CDE02G2458, CDE04G3326, CDE07G0512, CDE09G0698

Component RPS20 (2):
CDE02G4688 CDE11G0577

Component RPS21 (3):
CDE02G4632, CDE01G0133, CDE04G1871

Component RPS23 (4):
CDE05G3188 CDE06G2548 CDE07G0113 CDE07G1059

Component RPS24 (3):
CDE07G0341, CDE07G0604, CDE04G2327

Component RPS25 (4):
CDE04G1189, CDE04G1722, CDE07G1736, CDE12G0133

Component RPS26 (6):
CDE12G0530, CDE12G0964, CDE04G3692, CDE06G0890, CDE07G0819, CDE04G0130

Component RPS27 (4):
CDE02G0642, CDE05G2003, CDE05G2132, CDE06G0493

Component RPS27a (5):
CDE02G4236, CDE08G1233, CDE11G0337, CDE12G0662, CDE05G3133

Component RPS3 (4):
CDE06G1984, CDE06G0799, CDE04G2182, CDE07G0924

Associated component RACK1 (2):
CDE06G0785, CDE07G1387

Component RPS3a (4):
CDE04G0073, CDE04G0590, CDE06G2722, CDE07G1538

Component RPS4 (4):
CDE05G3253, CDE01G0495, CDE11G1118, CDE12G0857

Component RPS5 (3):
CDE05G2688, CDE11G0084, CDE02G2121

Component RPS6 (6):
CDE04G0947, CDE02G2849, CDE05G3388, CDE04G3786, CDE05G3113, CDE04G1701

Component RPS7 (4):
CDE03G0412, CDE12G0119, CDE06G1943, CDE06G0206

Component RPS8 (3):
CDE02G4083, CDE05G1580, CDE05G0199

MapMan bin: Protein biosynthesis > ribosome biogenesis > small ribosomal subunit (SSU) > SSU proteome
Identifier: 17.1.3.1
Parent bin: Protein biosynthesis > ribosome biogenesis > small ribosomal subunit (SSU)
Child terms with annotated genes: Protein biosynthesis > ribosome biogenesis > small ribosomal subunit (SSU) > SSU proteome > component RPSa (3); Protein biosynthesis > ribosome biogenesis > small ribosomal subunit (SSU) > SSU proteome > component RPS9 (4); Protein biosynthesis > ribosome biogenesis > small ribosomal subunit (SSU) > SSU proteome > component RPS10 (2); Protein biosynthesis > ribosome biogenesis > small ribosomal subunit (SSU) > SSU proteome > component RPS11 (3); Protein biosynthesis > ribosome biogenesis > small ribosomal subunit (SSU) > SSU proteome > component RPS13 (3); Protein biosynthesis > ribosome biogenesis > small ribosomal subunit (SSU) > SSU proteome > component RPS14 (4); Protein biosynthesis > ribosome biogenesis > small ribosomal subunit (SSU) > SSU proteome > component RPS15 (4); Protein biosynthesis > ribosome biogenesis > small ribosomal subunit (SSU) > SSU proteome > component RPS15a (5); Protein biosynthesis > ribosome biogenesis > small ribosomal subunit (SSU) > SSU proteome > component RPS16 (4); Protein biosynthesis > ribosome biogenesis > small ribosomal subunit (SSU) > SSU proteome > component RPS17 (1); Protein biosynthesis > ribosome biogenesis > small ribosomal subunit (SSU) > SSU proteome > component RPS2 (2); Protein biosynthesis > ribosome biogenesis > small ribosomal subunit (SSU) > SSU proteome > component RPS18 (3); Protein biosynthesis > ribosome biogenesis > small ribosomal subunit (SSU) > SSU proteome > component RPS19 (4); Protein biosynthesis > ribosome biogenesis > small ribosomal subunit (SSU) > SSU proteome > component RPS20 (2); Protein biosynthesis > ribosome biogenesis > small ribosomal subunit (SSU) > SSU proteome > component RPS21 (3); Protein biosynthesis > ribosome biogenesis > small ribosomal subunit (SSU) > SSU proteome > component RPS23 (4); Protein biosynthesis > ribosome biogenesis > small ribosomal subunit (SSU) > SSU proteome > component RPS24 (3); Protein biosynthesis > ribosome biogenesis > small ribosomal subunit (SSU) > SSU proteome > component RPS25 (4); Protein biosynthesis > ribosome biogenesis > small ribosomal subunit (SSU) > SSU proteome > component RPS26 (6); Protein biosynthesis > ribosome biogenesis > small ribosomal subunit (SSU) > SSU proteome > component RPS27 (4); Protein biosynthesis > ribosome biogenesis > small ribosomal subunit (SSU) > SSU proteome > component RPS27a (5); Protein biosynthesis > ribosome biogenesis > small ribosomal subunit (SSU) > SSU proteome > component RPS3 (4); Protein biosynthesis > ribosome biogenesis > small ribosomal subunit (SSU) > SSU proteome > associated component RACK1 (2); Protein biosynthesis > ribosome biogenesis > small ribosomal subunit (SSU) > SSU proteome > component RPS3a (4); Protein biosynthesis > ribosome biogenesis > small ribosomal subunit (SSU) > SSU proteome > component RPS4 (4); Protein biosynthesis > ribosome biogenesis > small ribosomal subunit (SSU) > SSU proteome > component RPS5 (3); Protein biosynthesis > ribosome biogenesis > small ribosomal subunit (SSU) > SSU proteome > component RPS6 (6); Protein biosynthesis > ribosome biogenesis > small ribosomal subunit (SSU) > SSU proteome > component RPS7 (4); Protein biosynthesis > ribosome biogenesis > small ribosomal subunit (SSU) > SSU proteome > component RPS8 (3)
